Glycerolipid metabolism in Planifilum fulgidum DSM 44945
Subsystem of EMBL GEMs Planifilum fulgidum DSM 44945, a genome-scale metabolic model of Planifilum fulgidum DSM 44945. It holds 3 reactions and 6 genes.
The model file names no subsystems; reactions are grouped by the subsystem or pathway that their identifiers have in BiGG, VMH, KEGG or MetaCyc, so a group may be only a fragment of its pathway.

- D-Glyceraldehyde + H+ + NADPH => Glycerol + NADP+ in the cytosol. Alcohol dehydrogenase  glycerol  NADP (EC 1.1.1.72), encoded by WP_092038344.1 or WP_092041595.1.
- ATP + Dihydroxyacetone => ADP + Dihydroxyacetone phosphate + H+ in the cytosol. Dihydroxyacetone kinase (EC 2.7.1.29), encoded by WP_092036642.1 or WP_092037478.1.
- D-Glyceraldehyde + H2O + NAD+ => (R)-Glycerate + 2 H+ + NADH in the cytosol. D-Glyceraldehyde dehydrogenase (EC 1.2.1.3), encoded by WP_092036452.1 or WP_092040616.1.

Genes: WP_092038344.1, WP_092041595.1, WP_092036642.1, WP_092037478.1, WP_092036452.1, WP_092040616.1